Organism: Capsicum annuum
Source: MapMan bin assignment (PLAZA 5.0)

Component MCM2 (1):
CAN.G624.12

Component MCM3 (1):
CAN.G650.47

Component MCM4 (1):
CAN.G170.80

Component MCM5 (1):
CAN.G520.36

Component MCM6 (1):
CAN.G809.9

Component MCM7 (1):
CAN.G777.10

Associated component ETG1 (1):
CAN.G169.5

Associated component BICE1 (2):
CAN.G1231.9, CAN.G3385.2

MapMan bin: Cell cycle organisation > DNA replication > preinitiation > MCM replicative DNA helicase complex
Identifier: 13.2.1.2
Parent bin: Cell cycle organisation > DNA replication > preinitiation
Child terms with annotated genes: Cell cycle organisation > DNA replication > preinitiation > MCM replicative DNA helicase complex > component MCM2 (1); Cell cycle organisation > DNA replication > preinitiation > MCM replicative DNA helicase complex > component MCM3 (1); Cell cycle organisation > DNA replication > preinitiation > MCM replicative DNA helicase complex > component MCM4 (1); Cell cycle organisation > DNA replication > preinitiation > MCM replicative DNA helicase complex > component MCM5 (1); Cell cycle organisation > DNA replication > preinitiation > MCM replicative DNA helicase complex > component MCM6 (1); Cell cycle organisation > DNA replication > preinitiation > MCM replicative DNA helicase complex > component MCM7 (1); Cell cycle organisation > DNA replication > preinitiation > MCM replicative DNA helicase complex > associated component ETG1 (1); Cell cycle organisation > DNA replication > preinitiation > MCM replicative DNA helicase complex > associated component BICE1 (2)
